Siroheme biosynthesis in Trematosphaeria pertusa

Class: Porphyrin-containing compound metabolism. Proteins placed by automatic annotation (unreviewed entries).

Sub-pathway: sirohydrochlorin from precorrin-2
Step 1 of 1: precorrin-2 dehydrogenase (EC 1.3.1.76). Genes: BU26DRAFT_532987 (A0A6A6I553)
  precorrin-2 + NAD(+) = sirohydrochlorin + NADH + 2 H(+) [RHEA:15613]
